Phospholipid biosynthesis in Nonlabens dokdonensis DSW-6

Genome GCF_000332115.1 (Bacteroidota); 6 of 8 orthologous groups present.

- PlsC, 1-acyl-sn-glycerol-3-phosphate acyltransferase (COG0204; EC 2.3.1.51): DDD_RS07060 (WP_041567008.1, 237 aa), DDD_RS07765 (WP_015362261.1, 247 aa), DDD_RS11700 (WP_015363082.1, 267 aa)
- CdsA, CDP-diglyceride synthetase (COG0575; EC 2.7.7.41): DDD_RS02705 (WP_015361197.1, 279 aa)
- Cls, Phosphatidylserine/phosphatidylglycerophosphate/cardiolipin synthase (COG1502; EC 2.7.8.8): DDD_RS12455 (WP_015363249.1, 492 aa)
- Psd, Phosphatidylserine decarboxylase (COG0688; EC 4.1.1.65): DDD_RS02710 (WP_015361198.1, 216 aa)
- PgsA, Phosphatidylglycerophosphate synthase (COG0558; EC 2.7.8.5): DDD_RS13780 (WP_015363532.1, 199 aa)
- PgpB, Membrane-associated phospholipid phosphatase (COG0671; EC 3.1.3.27): DDD_RS00365 (WP_015360699.1, 192 aa)
Not found in this genome: PlsB (COG2937), PgpA (COG1267)
